XMP biosynthesis via de novo pathway in Candidatus Providencia siddallii

Class: Purine metabolism. Proteins placed by automatic annotation (unreviewed entries).

Sub-pathway: XMP from IMP
Step 1 of 1: IMP dehydrogenase (EC 1.1.1.205). Genes: guaB (SOFFGTOCOR_0396, A0A0M6W7K4)
  IMP + NAD(+) + H2O = XMP + NADH + H(+) [RHEA:11708]
